One subsystem of EMBL GEMs Richelia intracellularis HH01, a genome-scale metabolic model of Richelia intracellularis HH01: 100 reactions and 74 genes.
The model file names no subsystems; reactions are grouped by the subsystem or pathway that their identifiers have in BiGG, VMH, KEGG or MetaCyc, so a group may be only a fragment of its pathway.

1. 4-Hydroxy-L-threonine kinase, EC 2.7.1
   4-Hydroxy-L-threonine + ATP → ADP + H+ + O-Phospho-4-hydroxy-L-threonine  (cytosol)

2. Pyridoxine 5'-phosphate synthase
   1-deoxy-D-xylulose 5-phosphate + Nicotinamide adenine dinucleotide + O-Phospho-4-hydroxy-L-threonine → CO2 + H+ + 2 H2O + Nicotinamide adenine dinucleotide - reduced + Pyridoxine 5'-phosphate + Phosphate  (cytosol)

3. Pyridoxine 5'-phosphate oxidase, EC 1.4.3.5
   O2 + Pyridoxine 5'-phosphate → Hydrogen peroxide + Pyridoxal 5'-phosphate  (cytosol)
   Genes: WP_008233686.1 or WP_008234787.1

4. Alanine transaminase
   L-Alanine + Pyridoxal 5'-phosphate → Pyridoxamine 5'-phosphate + Pyruvate  (cytosol)

5. Hypothetical enyme, EC 3.1.3.74
   H2O + Pyridoxamine 5'-phosphate → Phosphate + Pyridoxamine  (cytosol)

6. 1-deoxy-D-xylulose 5-phosphate synthase, EC 2.2.1.7
   Glyceraldehyde 3-phosphate + H+ + Pyruvate → CO2 + 1-deoxy-D-xylulose 5-phosphate  (cytosol)
   Genes: WP_008234957.1

7. 1-deoxy-D-xylulose reductoisomerase, EC 1.1.1.267
   1-deoxy-D-xylulose 5-phosphate + H+ + Nicotinamide adenine dinucleotide phosphate - reduced → 2-C-methyl-D-erythritol 4-phosphate + Nicotinamide adenine dinucleotide phosphate  (cytosol)
   Genes: WP_081606241.1

8. 2-C-methyl-D-erythritol 4-phosphate cytidylyltransferase, EC 2.7.7.60
   2-C-methyl-D-erythritol 4-phosphate + CTP + H+ → 4-(cytidine 5'-diphospho)-2-C-methyl-D-erythritol + Diphosphate  (cytosol)
   Genes: WP_044304712.1

9. 4-(cytidine 5'-diphospho)-2-C-methyl-D-erythritol kinase, EC 2.7.1.148
   4-(cytidine 5'-diphospho)-2-C-methyl-D-erythritol + ATP → 2-phospho-4-(cytidine 5'-diphospho)-2-C-methyl-D-erythritol + ADP + H+  (cytosol)
   Genes: WP_008233235.1

10. 2-C-methyl-D-erythritol 2,4-cyclodiphosphate synthase, EC 4.6.1.12
   2-phospho-4-(cytidine 5'-diphospho)-2-C-methyl-D-erythritol → 2-C-methyl-D-erythritol 2,4-cyclodiphosphate + CMP  (cytosol)
   Genes: WP_008234052.1

11. Thiazole phosphate synthesis
   ATP + L-Cysteine + 1-deoxy-D-xylulose 5-phosphate + L-Tyrosine → 4-Methyl-5-(2-phosphoethyl)-thiazole + L-Alanine + AMP + CO2 + H+ + H2O + Diphosphate + 4-Hydroxy-benzyl alcohol  (cytosol)
   Genes: WP_008234278.1 or WP_008235424.1

12. Thiamine-phosphate diphosphorylase, EC 2.5.1.3
   2-Methyl-4-amino-5-hydroxymethylpyrimidine diphosphate + 4-Methyl-5-(2-phosphoethyl)-thiazole + H+ → Diphosphate + Thiamin monophosphate  (cytosol)
   Genes: WP_044304933.1

13. Thiamine-phosphate kinase, EC 2.7.4.16
   ATP + Thiamin monophosphate → ADP + Thiamine diphosphate  (cytosol)
   Genes: WP_008231343.1

14. 2-oxoglutarate decarboxylase, EC 4.1.1.71
   2-Oxoglutarate + H+ + Thiamine diphosphate → CO2 + Succinate semialdehyde-thiamin diphosphate anion  (cytosol)
   Genes: WP_008233134.1

15. 2-succinyl-6-hydroxy-2,4-cyclohexadiene 1-carboxylate synthase
   Isochorismate + Succinate semialdehyde-thiamin diphosphate anion → 2-Succinyl-6-hydroxy-2,4-cyclohexadiene-1-carboxylate + Pyruvate + Thiamine diphosphate  (cytosol)
   Genes: WP_008233134.1

16. O-succinylbenzoate-CoA synthase, EC 4.2.1.113
   2-Succinyl-6-hydroxy-2,4-cyclohexadiene-1-carboxylate → H2O + O-Succinylbenzoate  (cytosol)
   Genes: WP_008233335.1

17. O-succinylbenzoate-CoA ligase, EC 6.2.1.26
   ATP + Coenzyme A + O-Succinylbenzoate → AMP + Diphosphate + O-Succinylbenzoyl-CoA  (cytosol)
   Genes: WP_008233333.1

18. 1,4-dihydroxy-2-napthoyl-CoA synthase
   H+ + O-Succinylbenzoyl-CoA → 1,4-dihydroxy-2-napthoyl-CoA + H2O  (cytosol)

19. 1,4-dihydroxy-2-napthoyl-CoA thioesterase
   1,4-dihydroxy-2-napthoyl-CoA + H2O → Coenzyme A + 1,4-Dihydroxy-2-naphthoate + H+  (cytosol)

20. 1,4-dihydroxy-2-naphthoate octaprenyltransferase
   1,4-Dihydroxy-2-naphthoate + All-trans-Octaprenyl diphosphate → 2-Demethylmenaquinone 8 + CO2 + H+ + Diphosphate  (cytosol)

21. S-adenosylmethione:2-demethylmenaquinone methyltransferase
   2-Demethylmenaquinone 8 + S-Adenosyl-L-methionine → S-Adenosyl-L-homocysteine + H+ + Menaquinone 8  (cytosol)

22. L-aspartate oxidase
   L-Aspartate + Menaquinone 8 → H+ + Iminoaspartate + Menaquinol 8  (cytosol)
   Genes: WP_008231864.1

23. Quinolinate synthase, EC 2.5.1.72
   Dihydroxyacetone phosphate + Iminoaspartate → 2 H2O + Phosphate + Quinolinate  (cytosol)
   Genes: WP_044304890.1

24. Nicotinate-nucleotide diphosphorylase (carboxylating), EC 2.4.2.19
   2 H+ + 5-Phospho-alpha-D-ribose 1-diphosphate + Quinolinate → CO2 + Nicotinate D-ribonucleotide + Diphosphate  (cytosol)
   Genes: WP_008233239.1

25. Pyridoxal 5-phosphate phosphatase, EC 3.1.3.74
   H2O + Pyridoxal 5'-phosphate → Phosphate + Pyridoxal  (cytosol)
   Genes: WP_008233762.1

26. Pyridoxal kinase, EC 2.7.1.35
   ATP + Pyridoxal → ADP + H+ + Pyridoxal 5'-phosphate  (cytosol)

27. Pyridoxine 5-phosphate phosphatase, EC 3.1.3.74
   H2O + Pyridoxine 5'-phosphate → Phosphate + Pyridoxine  (cytosol)
   Genes: WP_008233762.1

28. Pyridoxine kinase, EC 2.7.1.35
   ATP + Pyridoxine → ADP + H+ + Pyridoxine 5'-phosphate  (cytosol)

29. 5-amino-6-(5-phosphoribosylamino)uracil reductase, EC 1.1.1.193
   5-Amino-6-(5'-phosphoribosylamino)uracil + H+ + Nicotinamide adenine dinucleotide phosphate - reduced → 5-Amino-6-(5'-phosphoribitylamino)uracil + Nicotinamide adenine dinucleotide phosphate  (cytosol)
   Genes: WP_044304935.1

30. Pyrimidine phosphatase, EC 3.1.3.-
   5-Amino-6-(5'-phosphoribitylamino)uracil + H2O → 4-(1-D-Ribitylamino)-5-aminouracil + Phosphate  (cytosol)

31. Riboflavin synthase, EC 2.5.1.78
   4-(1-D-Ribitylamino)-5-aminouracil + 3,4-dihydroxy-2-butanone 4-phosphate → 6,7-Dimethyl-8-(1-D-ribityl)lumazine + 2 H2O + Phosphate  (cytosol)
   Genes: WP_008234554.1

32. Riboflavin synthase, EC 2.5.1.9
   2 6,7-Dimethyl-8-(1-D-ribityl)lumazine → 4-(1-D-Ribitylamino)-5-aminouracil + Riboflavin  (cytosol)
   Genes: WP_008232565.1

33. Riboflavin kinase, EC 2.7.1.26
   ATP + Riboflavin → ADP + FMN + H+  (cytosol)
   Genes: WP_044304367.1

34. FMN adenylyltransferase, EC 2.7.7.2
   ATP + FMN + H+ → Flavin adenine dinucleotide oxidized + Diphosphate  (cytosol)
   Genes: WP_044304367.1

35. Aspartate 1-decarboxylase, EC 4.1.1.15
   L-Aspartate + H+ → Beta-Alanine + CO2  (cytosol)
   Genes: WP_044304876.1

36. Pantothenate synthase, EC 6.3.2.1
   Beta-Alanine + ATP + (R)-Pantoate → AMP + H+ + (R)-Pantothenate + Diphosphate  (cytosol)
   Genes: WP_044304701.1

37. Pantothenate kinase, EC 2.7.1.33
   ATP + (R)-Pantothenate → D-4'-Phosphopantothenate + ADP + H+  (cytosol)
   Genes: WP_008234060.1

38. L-aspartate oxidase
   L-Aspartate + Ubiquinone-8 → H+ + Iminoaspartate + Ubiquinol-8  (cytosol)
   Genes: WP_008231864.1

39. L-aspartate oxidase, EC 1.5.99
   L-Aspartate + Fumarate → H+ + Iminoaspartate + Succinate  (cytosol)
   Genes: WP_008231864.1

40. L-aspartate oxidase, EC 1.4.3.16
   L-Aspartate + O2 → H+ + Hydrogen peroxide + Iminoaspartate  (cytosol)
   Genes: WP_008231864.1

41. Biotin synthase, EC 2.8.1.6
   Dethiobiotin + 2 Sulfur ⇌ Biotin + Hydrogen sulfide  (cytosol)

42. Chorismate pyruvate lyase, EC 4.1.3.40
   Chorismate → 4-Hydroxybenzoate + Pyruvate  (cytosol)

43. Hydroxybenzoate octaprenyltransferase, EC 2.5.1.39
   4-Hydroxybenzoate + All-trans-Octaprenyl diphosphate → 3-Octaprenyl-4-hydroxybenzoate + Diphosphate  (cytosol)
   Genes: WP_044304333.1

44. Octaprenyl-hydroxybenzoate decarboxylase, EC 4.1.1.98
   3-Octaprenyl-4-hydroxybenzoate + H+ → 2-Octaprenylphenol + CO2  (cytosol)

45. 2-Octaprenylphenol hydroxylase
   2-Octaprenylphenol + 0.5 O2 → 2-Octaprenyl-6-hydroxyphenol  (cytosol)
   Genes: WP_008232439.1 or WP_008232774.1

46. 3,4-Dihydroxy-2-butanone-4-phosphate synthase, EC 4.1.99.12
   D-Ribulose 5-phosphate → 3,4-dihydroxy-2-butanone 4-phosphate + Formate + H+  (cytosol)
   Genes: WP_044304923.1

47. Dihydrofolate synthase, EC 6.3.2.17
   ATP + Dihydropteroate + L-Glutamate → ADP + 7,8-Dihydrofolate + H+ + Phosphate  (cytosol)

48. Dihydrofolate reductase, EC 1.5.1.3
   7,8-Dihydrofolate + H+ + Nicotinamide adenine dinucleotide phosphate - reduced ⇌ Nicotinamide adenine dinucleotide phosphate + 5,6,7,8-Tetrahydrofolate  (cytosol)

49. 1-hydroxy-2-methyl-2-(E)-butenyl 4-diphosphate reductase (dmpp), EC 1.17.1.2
   H+ + 1-hydroxy-2-methyl-2-(E)-butenyl 4-diphosphate + Nicotinamide adenine dinucleotide - reduced → Dimethylallyl diphosphate + H2O + Nicotinamide adenine dinucleotide  (cytosol)
   Genes: WP_044304322.1

50. Dimethylallyltranstransferase, EC 2.5.1.1
   Dimethylallyl diphosphate + Isopentenyl diphosphate → Geranyl diphosphate + Diphosphate  (cytosol)
   Genes: WP_008233376.1 or WP_044304416.1

51. Geranyltranstransferase, EC 2.5.1.10
   Geranyl diphosphate + Isopentenyl diphosphate → Farnesyl diphosphate + Diphosphate  (cytosol)
   Genes: WP_008233376.1 or WP_008233746.1

52. Heme O synthase, EC 2.5.1.-
   Farnesyl diphosphate + H2O + Protoheme → Heme O + Diphosphate  (cytosol)
   Genes: WP_008232828.1

53. Octaprenyl pyrophosphate synthase, EC 2.5.1.90
   Farnesyl diphosphate + 5 Isopentenyl diphosphate → All-trans-Octaprenyl diphosphate + 5 Diphosphate  (cytosol)
   Genes: WP_008233376.1

54. GDP diphosphokinase, EC 2.7.6.5
   ATP + GDP → AMP + H+ + Guanosine 3',5'-bis(diphosphate)  (cytosol)
   Genes: WP_008235667.1

55. Guanosine-3',5'-bis(diphosphate) 3'-diphosphatase, EC 3.1.7.2
   H2O + Guanosine 3',5'-bis(diphosphate) → GDP + Diphosphate  (cytosol)

56. Gamma-glutamylcysteine synthetase, EC 6.3.2.2
   ATP + L-Cysteine + L-Glutamate → ADP + Gamma-L-Glutamyl-L-cysteine + H+ + Phosphate  (cytosol)
   Genes: WP_008233510.1

57. Glutathione synthetase, EC 6.3.2.3
   ATP + Gamma-L-Glutamyl-L-cysteine + Glycine → ADP + Reduced glutathione + H+ + Phosphate  (cytosol)
   Genes: WP_044304843.1

58. Glutathione oxidoreductase, EC 1.8.1.7
   Oxidized glutathione + H+ + Nicotinamide adenine dinucleotide phosphate - reduced ⇌ 2 Reduced glutathione + Nicotinamide adenine dinucleotide phosphate  (cytosol)
   Genes: WP_008235102.1

59. Glutathione hydralase (periplasmic), EC 3.4.19, 3.4.19.13
   Reduced glutathione + H2O → Cys-Gly + L-Glutamate  (periplasm)

60. GTP cyclohydrolase I, EC 3.5.4.16
   GTP + H2O → 2-Amino-4-hydroxy-6-(erythro-1,2,3-trihydroxypropyl)dihydropteridine triphosphate + Formate + H+  (cytosol)
   Genes: WP_008231802.1 or WP_008234507.1

61. Dihydroneopterin triphosphate pyrophosphatase, EC 3.6.1.67
   2-Amino-4-hydroxy-6-(erythro-1,2,3-trihydroxypropyl)dihydropteridine triphosphate + H2O → Dihydroneopterin monophosphate + H+ + Diphosphate  (cytosol)
   Genes: WP_008232382.1 or WP_044304733.1

62. Dihydroneopterin monophosphate dephosphorylase, EC 3.6.1.-
   Dihydroneopterin monophosphate + H2O → Dihydroneopterin + Phosphate  (cytosol)
   Genes: WP_008235535.1 or WP_044304733.1

63. GTP diphosphokinase, EC 2.7.6.5
   ATP + GTP → AMP + Guanosine 3'-diphosphate 5'-triphosphate + H+  (cytosol)
   Genes: WP_008235667.1

64. Guanosine 3'-diphosphate 5'-triphosphate 3'-diphosphatase, EC 3.1.7.2
   Guanosine 3'-diphosphate 5'-triphosphate + H2O → GTP + Diphosphate  (cytosol)

65. Hydroxymethylpyrimidine kinase (ATP), EC 2.7.1.49
   4-Amino-5-hydroxymethyl-2-methylpyrimidine + ATP → 4-Amino-2-methyl-5-phosphomethylpyrimidine + ADP + H+  (cytosol)

66. Phosphomethylpyrimidine kinase, EC 2.7.4.7
   4-Amino-2-methyl-5-phosphomethylpyrimidine + ATP → 2-Methyl-4-amino-5-hydroxymethylpyrimidine diphosphate + ADP  (cytosol)

67. Isochorismate synthase, EC 5.4.4.2
   Chorismate ⇌ Isochorismate  (cytosol)
   Genes: WP_081606205.1

68. 1-hydroxy-2-methyl-2-(E)-butenyl 4-diphosphate reductase (ipdp), EC 1.17.1.2
   H+ + 1-hydroxy-2-methyl-2-(E)-butenyl 4-diphosphate + Nicotinamide adenine dinucleotide - reduced → H2O + Isopentenyl diphosphate + Nicotinamide adenine dinucleotide  (cytosol)
   Genes: WP_044304322.1

69. Lipoyl(octanoyl) transferase
   H+ + Octanoyl-ACP (n-C8:0ACP) → Acyl carrier protein + Octanoate (protein bound)  (cytosol)
   Genes: WP_008232185.1

70. Lipoate synthase
   [4Fe-4S] iron-sulfur cluster + 2 S-Adenosyl-L-methionine + H+ + Nicotinamide adenine dinucleotide + Octanoate (protein bound) → [2Fe-2S] iron-sulfur cluster + 2 5'-Deoxyadenosine + 2 Fe2+ + Lipoate (protein bound) + 2 L-Methionine + Nicotinamide adenine dinucleotide - reduced  (cytosol)
   Genes: WP_008234011.1

71. Biotin synthase
   [2Fe-2S] iron-sulfur cluster + S-Adenosyl-L-methionine + Dethiobiotin → [2Fe-1S] desulfurated iron-sulfur cluster + Biotin + 5'-Deoxyadenosine + H+ + L-Methionine  (cytosol)

72. ISC [2Fe-2S] regeneration
   [2Fe-1S] desulfurated iron-sulfur cluster + IscS with bound sulfur + IscU scaffold protein → 4 H+ + IscS sulfur acceptor protein + IscU with bound [2Fe-2S] cluster  (cytosol)
   Genes: (WP_008231943.1 and WP_044304348.1) or (WP_008233357.1 and WP_044304348.1)

73. ISC Cysteine desulfuration
   L-Cysteine + IscS sulfur acceptor protein → L-Alanine + IscS with bound sulfur  (cytosol)
   Genes: WP_008231943.1 or WP_008233357.1 or WP_008235065.1

74. ISC [2Fe-2S] Synthesis II
   Flavin adenine dinucleotide reduced + 2 Fe2+ + 2 IscS with bound sulfur + IscU with bound [2Fe-2S] cluster → Flavin adenine dinucleotide oxidized + 6 H+ + 2 IscS sulfur acceptor protein + IscU with two bound [2Fe-2S] clusters  (cytosol)
   Genes: (WP_008231943.1 and WP_044304348.1) or (WP_008233357.1 and WP_044304348.1)

75. ISC [4Fe-4S] Reduction
   Flavin adenine dinucleotide reduced + 2 H+ + IscU with two bound [2Fe-2S] clusters → Flavin adenine dinucleotide oxidized + IscU with bound [4Fe-4S] cluster  (cytosol)
   Genes: (WP_008231943.1 and WP_044304348.1) or (WP_008233357.1 and WP_044304348.1)

76. ISC [4Fe-4S] Transfer
   4 H+ + IscU with bound [4Fe-4S] cluster → [4Fe-4S] iron-sulfur cluster + IscU scaffold protein  (cytosol)
   Genes: (WP_008231943.1 and WP_044304348.1) or (WP_008233357.1 and WP_044304348.1)

77. ISC [2Fe-2S] Transfer
   4 H+ + IscU with bound [2Fe-2S] cluster → [2Fe-2S] iron-sulfur cluster + IscU scaffold protein  (cytosol)
   Genes: (WP_008231943.1 and WP_044304348.1) or (WP_008233357.1 and WP_044304348.1)

78. SUF [2Fe-2S] regeneration
   [2Fe-1S] desulfurated iron-sulfur cluster + ATP + H2O + SufBCD scaffold complex + SufSE with bound sulfur → ADP + 5 H+ + Phosphate + SufBCD with bound [2Fe-2S] cluster + SufSE sulfur acceptor complex  (cytosol)
   Genes: WP_008232764.1 and WP_008236070.1 and WP_008236072.1 and WP_008236074.1 and WP_044305009.1

79. SUF [2Fe-2S] Transfer
   4 H+ + SufBCD with bound [2Fe-2S] cluster → [2Fe-2S] iron-sulfur cluster + SufBCD scaffold complex  (cytosol)

80. SUF Cysteine desulfuration
   L-Cysteine + SufSE sulfur acceptor complex → L-Alanine + SufSE with bound sulfur  (cytosol)
   Genes: WP_008232764.1 and WP_044305009.1

81. 5'-deoxyadenosine nuclosidase
   5'-Deoxyadenosine + H2O → 5'-deoxyribose + Adenine  (cytosol)

82. Ferrochelatase, EC 4.99.1.1
   Fe2+ + Protoporphyrin → 2 H+ + Protoheme  (cytosol)
   Genes: WP_044304842.1

83. 3-methyl-2-oxobutanoate hydroxymethyltransferase, EC 2.1.2.11
   3-Methyl-2-oxobutanoate + H2O + 5,10-Methylenetetrahydrofolate → 2-Dehydropantoate + 5,6,7,8-Tetrahydrofolate  (cytosol)
   Genes: WP_008234983.1

84. 2-dehydropantoate 2-reductase, EC 1.1.1.169
   2-Dehydropantoate + H+ + Nicotinamide adenine dinucleotide phosphate - reduced → Nicotinamide adenine dinucleotide phosphate + (R)-Pantoate  (cytosol)
   Genes: WP_008233867.1

85. NAD diphosphatase, EC 3.6.1.9
   H2O + Nicotinamide adenine dinucleotide → AMP + 2 H+ + NMN  (cytosol)
   Genes: WP_008234838.1

86. Nicotinamide-nucleotide amidase, EC 3.5.1.42
   H2O + NMN → Ammonium + Nicotinate D-ribonucleotide  (cytosol)

87. NAD kinase, EC 2.7.1.23
   ATP + Nicotinamide adenine dinucleotide → ADP + H+ + Nicotinamide adenine dinucleotide phosphate  (cytosol)
   Genes: WP_044304446.1

88. Phosphopantothenoylcysteine decarboxylase, EC 4.1.1.36
   N-((R)-4-Phosphopantothenoyl)-L-cysteine + H+ → CO2 + Pantetheine 4'-phosphate  (cytosol)
   Genes: WP_008235874.1

89. Pantetheine-phosphate adenylyltransferase, EC 2.7.7.3
   ATP + H+ + Pantetheine 4'-phosphate → Dephospho-CoA + Diphosphate  (cytosol)
   Genes: WP_008231858.1

90. Dephospho-CoA kinase, EC 2.7.1.24
   ATP + Dephospho-CoA → ADP + Coenzyme A + H+  (cytosol)
   Genes: WP_008234310.1

91. Coproporphyrinogen oxidase (O2 required), EC 1.3.3.3
   Coproporphyrinogen III + 2 H+ + O2 → 2 CO2 + 2 H2O + Protoporphyrinogen IX  (cytosol)
   Genes: WP_008234638.1

92. Protoporphyrinogen oxidase (aerobic), EC 1.3.3.4
   1.5 O2 + Protoporphyrinogen IX → 3 H2O + Protoporphyrin  (cytosol)
   Genes: WP_044304628.1 or WP_044304951.1

93. Oxygen Independent coproporphyrinogen-III oxidase, EC 1.3.99.22
   2 S-Adenosyl-L-methionine + Coproporphyrinogen III → 2 CO2 + 2 5'-Deoxyadenosine + 2 L-Methionine + Protoporphyrinogen IX  (cytosol)
   Genes: WP_008233959.1

94. Glutamate-1-semialdehyde aminotransferase, EC 5.4.3.8
   L-Glutamate 1-semialdehyde ⇌ 5-Amino-4-oxopentanoate  (cytosol)
   Genes: WP_008234710.1

95. Porphobilinogen synthase, EC 4.2.1.24
   2 5-Amino-4-oxopentanoate → H+ + 2 H2O + Porphobilinogen  (cytosol)
   Genes: WP_008234657.1

96. Hydroxymethylbilane synthase, EC 4.3.1.8
   H2O + 4 Porphobilinogen → Hydroxymethylbilane + 4 Ammonium  (cytosol)
   Genes: WP_008232042.1

97. Uroporphyrinogen-III synthase, EC 4.2.1.75
   Hydroxymethylbilane → H2O + Uroporphyrinogen III  (cytosol)
   Genes: WP_008234311.1

98. Uroporphyrinogen decarboxylase (uroporphyrinogen III), EC 4.1.1.37
   4 H+ + Uroporphyrinogen III → 4 CO2 + Coproporphyrinogen III  (cytosol)
   Genes: WP_008235030.1

99. Glutamyl-tRNA reductase, EC 1.2.1.70
   L-Glutamyl-tRNA(Glu) + H+ + Nicotinamide adenine dinucleotide phosphate - reduced → L-Glutamate 1-semialdehyde + Nicotinamide adenine dinucleotide phosphate + TRNA (Glu)  (cytosol)
   Genes: WP_008235805.1

100. Glutamyl-tRNA synthetase, EC 6.1.1.24
   ATP + L-Glutamate + TRNA (Glu) → AMP + L-Glutamyl-tRNA(Glu) + Diphosphate  (cytosol)
   Genes: WP_044304773.1

Genes: WP_044304935.1, WP_044304876.1, WP_008231864.1, WP_008233235.1, WP_008234638.1, WP_008233959.1, WP_044304923.1, WP_008233376.1, WP_044304416.1, WP_044304322.1, WP_008235535.1, WP_044304733.1, WP_008232382.1, WP_008234310.1, WP_008233867.1, WP_081606241.1, WP_008234957.1, WP_044304842.1, WP_044304367.1, WP_008234710.1, WP_008235667.1, WP_008233510.1, WP_008235805.1, WP_044304773.1, WP_008233746.1, WP_008235102.1, WP_044304843.1, WP_008231802.1, WP_008234507.1, WP_044304333.1, WP_008232828.1, WP_008232042.1, WP_008231943.1, WP_044304348.1, WP_008233357.1, WP_081606205.1, WP_008235065.1, WP_008232185.1, WP_008234011.1, WP_008234052.1, WP_044304712.1, WP_008234983.1, WP_008234838.1, WP_044304446.1, WP_008233239.1, WP_008232439.1, WP_008232774.1, WP_008233134.1, WP_044304701.1, WP_008233686.1, WP_008234787.1, WP_008233762.1, WP_008234060.1, WP_008234657.1, WP_008235874.1, WP_044304628.1, WP_044304951.1, WP_008231858.1, WP_044304890.1, WP_008234554.1, WP_008232565.1, WP_008232764.1, WP_008236070.1, WP_008236072.1, WP_008236074.1, WP_044305009.1, WP_008233333.1, WP_008233335.1, WP_008234278.1, WP_008235424.1, WP_008231343.1, WP_044304933.1, WP_008234311.1, WP_008235030.1

Subsystem: Cofactor and Prosthetic Group Biosynthesis